Pathway: Ubiquinone and other terpenoid-quinone biosynthesis - Aquisalimonas sp. 2447
KEGG pathway nax00130
Organism: Aquisalimonas sp. 2447 (Prokaryotes > Bacteria > other Gammaproteobacteria > Aquisalimonas)
Derived from the reference map by orthology, which does not show that the pathway is active here.
Class: Metabolism > Metabolism of cofactors and vitamins

## Ubiquinone biosynthesis, prokaryotes, chorismate (+ polyprenyl-PP) => ubiquinol (module M00117, complete in this genome)
Step 1: Chorismate <=> 4-Hydroxybenzoate. 4-Hydroxybenzoate + Pyruvate <=> Chorismate (R01302, EC 4.1.3.40). Catalysed by chorismate lyase: HC341_01155.
Step 2: 4-Hydroxybenzoate + all-trans-Polyprenyl diphosphate => 4-Hydroxy-3-polyprenylbenzoate. all-trans-Polyprenyl diphosphate + 4-Hydroxybenzoate <=> 4-Hydroxy-3-polyprenylbenzoate + Diphosphate (R05000, EC 2.5.1.39). Catalysed by 4-hydroxybenzoate polyprenyltransferase: ubiA (HC341_01160).
Step 3: 4-Hydroxy-3-polyprenylbenzoate => 2-Polyprenylphenol. 2-Polyprenylphenol + CO2 <=> 4-Hydroxy-3-polyprenylbenzoate (R04985, EC 4.1.1.98). Catalysed by 4-hydroxy-3-polyprenylbenzoate decarboxylase: ubiD (HC341_00735); flavin prenyltransferase: HC341_15480.
Step 4: 2-Polyprenylphenol => 2-Polyprenyl-6-hydroxyphenol. 2-Polyprenylphenol + NADPH + H+ + Oxygen <=> 2-Polyprenyl-6-hydroxyphenol + NADP+ + H2O (R08768, EC 1.14.13.240). Catalysed by 2-polyprenylphenol 6-hydroxylase: HC341_01430.
Step 5: 2-Polyprenyl-6-hydroxyphenol => 2-Polyprenyl-6-methoxyphenol. 2-Polyprenyl-6-hydroxyphenol + S-Adenosyl-L-methionine <=> 2-Polyprenyl-6-methoxyphenol + S-Adenosyl-L-homocysteine (R08769, EC 2.1.1.222). Catalysed by 2-polyprenyl-6-hydroxyphenyl methylase / 3-demethylubiquinone-9 3-methyltransferase: ubiG (HC341_18455), ubiG (HC341_04950).
Step 6: 2-Polyprenyl-6-methoxyphenol => 2-Methoxy-6-all-trans-polyprenyl-1,4-benzoquinol. 2-Polyprenyl-6-methoxyphenol + Oxygen <=> 2-Methoxy-6-all-trans-polyprenyl-1,4-benzoquinol + H2O (R12658, EC 1.14.13.-). Catalysed by 2-octaprenyl-6-methoxyphenol hydroxylase: ubiH (HC341_01425).
Step 7: 2-Methoxy-6-all-trans-polyprenyl-1,4-benzoquinol => 5-Methoxy-2-methyl-3-(all-trans-polyprenyl)benzene-1,4-diol. S-Adenosyl-L-methionine + 2-Methoxy-6-all-trans-polyprenyl-1,4-benzoquinol <=> S-Adenosyl-L-homocysteine + 5-Methoxy-2-methyl-3-(all-trans-polyprenyl)benzene-1,4-diol (R09737, EC 2.1.1.201). Catalysed by demethylmenaquinone methyltransferase / 2-methoxy-6-polyprenyl-1,4-benzoquinol methylase: HC341_00150.
Step 8: 5-Methoxy-2-methyl-3-(all-trans-polyprenyl)benzene-1,4-diol => 3-Demethylubiquinol. 5-Methoxy-2-methyl-3-(all-trans-polyprenyl)benzene-1,4-diol + Reduced acceptor + Oxygen <=> 3-Demethylubiquinol + Acceptor + H2O (R12067, EC 1.14.99.60). Catalysed by 3-demethoxyubiquinol 3-hydroxylase: HC341_17610.
Step 9: 3-Demethylubiquinol => Ubiquinol. S-Adenosyl-L-methionine + 3-Demethylubiquinol <=> S-Adenosyl-L-homocysteine + Ubiquinol (R12657, EC 2.1.1.64). Catalysed by 2-polyprenyl-6-hydroxyphenyl methylase / 3-demethylubiquinone-9 3-methyltransferase: ubiG.

## Further reactions
* Demethylmenaquinol => Menaquinol. Demethylmenaquinol + S-Adenosyl-L-methionine <=> Menaquinol + S-Adenosyl-L-homocysteine (R09736, EC 2.1.1.163). Catalysed by demethylmenaquinone methyltransferase / 2-methoxy-6-polyprenyl-1,4-benzoquinol methylase: HC341_00150.
* Phylloquinone => Phylloquinol. Phylloquinone + NADH + H+ <=> Phylloquinol + NAD+ (R03816, EC 1.6.5.2). Catalysed by NAD(P)H dehydrogenase (quinone): wrbA (HC341_05640), wrbA (HC341_09215).
* Links 2-Polyprenyl-3-methyl-6-methoxy-1,4-benzoquinone and 2-Polyprenyl-3-methyl-5-hydroxy-6-methoxy-1,4-benzoquinone. 2-Polyprenyl-3-methyl-6-methoxy-1,4-benzoquinone + Reduced acceptor + Oxygen <=> 2-Polyprenyl-3-methyl-5-hydroxy-6-methoxy-1,4-benzoquinone + Acceptor + H2O (R08775, EC 1.14.13.-). Catalysed by 3-demethoxyubiquinol 3-hydroxylase: HC341_17610.
* Menaquinone => Menaquinol. Menaquinone + H+ + NADH <=> Menaquinol + NAD+ (R02964, EC 1.6.5.2). Catalysed by NAD(P)H dehydrogenase (quinone): wrbA.
* 2-Polyprenyl-6-methoxyphenol + Oxygen <=> 2-Polyprenyl-6-methoxy-1,4-benzoquinone + H2O (R08773, EC 1.14.13.-). Catalysed by 2-octaprenyl-6-methoxyphenol hydroxylase: ubiH.
* 2-Polyprenyl-6-methoxy-1,4-benzoquinone + S-Adenosyl-L-methionine <=> 2-Polyprenyl-3-methyl-6-methoxy-1,4-benzoquinone + S-Adenosyl-L-homocysteine (R08774). Catalysed by demethylmenaquinone methyltransferase / 2-methoxy-6-polyprenyl-1,4-benzoquinol methylase: HC341_00150.

## Modules complete in this genome
* Ubiquinone biosynthesis, prokaryotes, chorismate (+ polyprenyl-PP) => ubiquinol (M00117)
